Organism: Treponema pallidum sub pallidum Sea 81-4, genome GCF_000604125.1 (Spirochaetota); 1 of 12 orthologous groups of one pathway present.

- AtpE, FoF1-type ATP synthase, membrane subunit c/Archaeal/vacuolar-type H+-ATPase, subunit K (COG0636; EC 7.1.2.2): TPSEA814_RS02620 (WP_013945170.1, 98 aa)
Not found in this genome: AtpA (COG0056), AtpD (COG0055), AtpG (COG0224), AtpH (COG0712), AtpC (COG0355), AtpB (COG0356), AtpF (COG0711), AtpI (COG3312), AtpZ (COG5336), Atp1 (COG5756), AtpR (COG5757)

Pathway or system: FoF1-type ATP synthase.
